A KEGG organism pathway
Organism: Buttiauxella sp. 3AFRM03 (Prokaryotes > Bacteria > Enterobacteria > Buttiauxella)
The steps and any description are KEGG's general ones. This genome's genes are matched to them by orthology.

Reaction sequence 1:
1) L-Glutamate => N-Acetyl-L-glutamate. Acetyl-CoA + L-Glutamate <=> CoA + N-Acetyl-L-glutamate (R00259, EC 2.3.1.1). Catalysed by amino-acid N-acetyltransferase: D8682_20115.
2) N-Acetyl-L-glutamate => N-Acetyl-L-glutamate 5-phosphate. ATP + N-Acetyl-L-glutamate <=> ADP + N-Acetyl-L-glutamate 5-phosphate (R02649, EC 2.7.2.8). Catalysed by acetylglutamate kinase: argB (D8682_14900).
3) N-Acetyl-L-glutamate 5-phosphate => N-Acetyl-L-glutamate 5-semialdehyde. N-Acetyl-L-glutamate 5-semialdehyde + Orthophosphate + NADP+ <=> N-Acetyl-L-glutamate 5-phosphate + NADPH + H+ (R03443, EC 1.2.1.38). Catalysed by N-acetyl-gamma-glutamyl-phosphate reductase: D8682_14905.
4) N-Acetyl-L-glutamate 5-semialdehyde => N-Acetylornithine. N-Acetylornithine + 2-Oxoglutarate <=> N-Acetyl-L-glutamate 5-semialdehyde + L-Glutamate (R02283, EC 2.6.1.11). Catalysed by acetylornithine/N-succinyldiaminopimelate aminotransferase: D8682_17215.
5) N-Acetylornithine => L-Ornithine. N-Acetylornithine + H2O <=> Acetate + L-Ornithine (R00669, EC 3.5.1.16). Catalysed by acetylornithine deacetylase: D8682_14910.

Reaction sequence 2:
1) Carbamoyl phosphate + L-Ornithine => L-Citrulline. Carbamoyl phosphate + L-Ornithine <=> Orthophosphate + L-Citrulline (R01398, EC 2.1.3.3). Catalysed by ornithine carbamoyltransferase: argF (D8682_18355).
2) L-Citrulline + L-Aspartate => N-(L-Arginino)succinate. ATP + L-Citrulline + L-Aspartate <=> AMP + Diphosphate + N-(L-Arginino)succinate (R01954, EC 6.3.4.5). Catalysed by argininosuccinate synthase: D8682_14895.
3) N-(L-Arginino)succinate => L-Arginine + Fumarate. N-(L-Arginino)succinate <=> Fumarate + L-Arginine (R01086, EC 4.3.2.1). Catalysed by argininosuccinate lyase: D8682_14890.

Reaction sequence 3 (genes listed for only part of it):
1) Ammonia => L-Glutamine. ATP + L-Glutamate + Ammonia <=> ADP + Orthophosphate + L-Glutamine (R00253, EC 6.3.1.2). Catalysed by glutamine synthetase: D8682_15345.
2) L-Glutamine => Carbamoyl phosphate. 2 ATP + L-Glutamine + HCO3- + H2O <=> 2 ADP + Orthophosphate + L-Glutamate + Carbamoyl phosphate (R00575, EC 6.3.5.5). Catalysed by carbamoyl-phosphate synthase large subunit: D8682_19115; carbamoyl-phosphate synthase small subunit: D8682_19110.
3) Carbamoyl phosphate => L-Citrulline. Reaction R01398 (argF), as in step 1 of reaction sequence 2.
4) L-Citrulline => N-(L-Arginino)succinate. Reaction R01954 (D8682_14895), as in step 2 of reaction sequence 2.
5) N-(L-Arginino)succinate => L-Arginine. Reaction R01086 (D8682_14890), as in step 3 of reaction sequence 2.
6) L-Arginine => CO2 + Ammonia. Reaction R13308. No gene is listed for this step.

Further reactions:
- N-Acetyl-L-citrulline => L-Citrulline. N-Acetyl-L-citrulline + H2O <=> Acetate + L-Citrulline (R09107, EC 3.5.1.16). Catalysed by acetylornithine deacetylase: D8682_14910.
- Ammonia <=> Carbamoyl phosphate. ATP + Ammonia + HCO3- <=> ADP + Carbamoyl phosphate + H2O (R00150, EC 2.7.2.2). Catalysed by carbamate kinase: D8682_09595.
- L-Glutamate <=> Ammonia. L-Glutamate + NADP+ + H2O <=> 2-Oxoglutarate + Ammonia + NADPH + H+ (R00248, EC 1.4.1.4). Catalysed by glutamate dehydrogenase (NADP+): D8682_09840.
- L-Glutamine => Ammonia. L-Glutamine + H2O <=> L-Glutamate + Ammonia (R00256, EC 3.5.1.2, 6.3.5.5). Catalysed by glutaminase: D8682_02680, D8682_20765; carbamoyl-phosphate synthase large subunit: D8682_19115; carbamoyl-phosphate synthase small subunit: D8682_19110.
- Urea <=> Urea-1-carboxylate. ATP + Urea + HCO3- <=> ADP + Orthophosphate + Urea-1-carboxylate (R00774, EC 6.3.4.6). Catalysed by urea/guanidine carboxylase: uca (D8682_02585).
- Urea-1-carboxylate => CO2. Urea-1-carboxylate + H2O <=> 2 CO2 + 2 Ammonia (R00005, EC 3.5.1.54). Catalysed by allophanate hydrolase: atzF (D8682_02580).
- 2-Oxoglutarate => L-Glutamate. L-Alanine + 2-Oxoglutarate <=> Pyruvate + L-Glutamate (R00258, EC 2.6.1.2). Catalysed by alanine-synthesizing transaminase: D8682_22605.
- 2-Oxoglutarate => L-Glutamate. L-Aspartate + 2-Oxoglutarate <=> Oxaloacetate + L-Glutamate (R00355, EC 2.6.1.1). Catalysed by aspartate aminotransferase: D8682_07515.

This pathway is Arginine biosynthesis - Buttiauxella sp. 3AFRM03.
KEGG pathway buf00220
Class: Metabolism > Amino acid metabolism

Modules complete in this genome:
- Ornithine biosynthesis, glutamate => ornithine (M00028)
- Arginine biosynthesis, ornithine => arginine (M00844)
